Organism: Georgenia muralis. Proteins placed by automatic annotation (unreviewed entries).

Sub-pathway: phenylpyruvate from prephenate
Step 1 of 1: prephenate dehydratase (EC 4.2.1.51). Genes: pheA (EDD32_1502, A0A3N4ZMX8)
  prephenate + H(+) = 3-phenylpyruvate + CO2 + H2O [RHEA:21648]

Pathway: L-phenylalanine biosynthesis (amino-acid biosynthesis) in Georgenia muralis.
